# Hymenobacter qilianensis JCM 19763

Carbohydrate-active enzymes of this genome, by CAZy family (locus or protein name [GenBank protein]).
Taxonomy ID: 1385715
Lineage: cellular organisms; Bacteria; Pseudomonadati; FCB group; Bacteroidota/Chlorobiota group; Bacteroidota; Cytophagia; Cytophagales; Hymenobacteraceae; Hymenobacter
Glycoside Hydrolases (GH) in 64 proteins; GlycosylTransferases (GT) in 75 proteins; Polysaccharide Lyases (PL) in 2 proteins; Carbohydrate Esterases (CE) in 10 proteins; Carbohydrate-Binding Modules (CBM) in 24 proteins

GH1 (2): H9L05_08370 [QNP53557.1]; H9L05_05745 [QNP53155.1]
GH2 (2): H9L05_16470 [QNP51570.1]; H9L05_15945 [QNP51496.1]
GH3 (1): H9L05_13010 [QNP51037.1]
GH5 (1): H9L05_04605 [QNP52980.1]
GH8 (1): H9L05_06030 [QNP53196.1]
GH10 (1): H9L05_05970 [QNP53190.1]
GH13 (2): H9L05_00455 [QNP52323.1]; H9L05_17025 [QNP51662.1]
GH15 (1): H9L05_14930 [QNP51340.1]
GH16 (2): H9L05_21205 [QNP54353.1]; H9L05_13035 [QNP51042.1]
GH20 (1): H9L05_12305 (fragment) [QNP50935.1]
GH23+CBM50+CBM50 (1): H9L05_11370 [QNP50789.1]
GH23+CBM50+CBM50+CBM50 (1): H9L05_09620 [QNP53765.1]
GH25 (1): H9L05_06395 [QNP53255.1]
GH27+CBM51 (1): H9L05_20455 [QNP52204.1]
GH28 (4): H9L05_16230 [QNP51532.1]; H9L05_00720 (fragment) [QNP52365.1]; H9L05_00725 (fragment) [QNP52366.1]; H9L05_20655 [QNP52225.1]
GH31 (2): H9L05_12600 [QNP54096.1]; H9L05_12550 [QNP50968.1]
GH32 (1): H9L05_14975 [QNP51346.1]
GH37 (1): H9L05_08090 (TreF) [QNP53511.1]
GH43 (8): H9L05_20465 [QNP54197.1]; H9L05_04625 [QNP52983.1]; H9L05_04615 [QNP52981.1]; H9L05_21160 [QNP54340.1]; H9L05_04560 [QNP52974.1]; H9L05_06475 [QNP53270.1]; H9L05_20535 [QNP52215.1]; H9L05_20405 [QNP54195.1]
GH43+CBM13 (1): H9L05_20410 (fragment) [QNP52197.1]
GH43+CBM6 (1): H9L05_06020 [QNP53195.1]
GH43+CBMnc (2): H9L05_06355 [QNP54035.1]; H9L05_04550 [QNP54014.1]
GH43+GH43 (1): H9L05_21180 [QNP54343.1]
GH51 (3): H9L05_20450 (fragment) [QNP52203.1]; H9L05_05975 [QNP53191.1]; H9L05_20445 (fragment) [QNP52202.1]
GH93 (1): H9L05_04545 [QNP52973.1]
GH97 (1): H9L05_15430 [QNP51409.1]
GH105 (1): H9L05_21140 [QNP54336.1]
GH113 (1): H9L05_00905 [QNP52387.1]
GH115 (1): H9L05_00070 [QNP52267.1]
GH117 (1): H9L05_20685 [QNP52230.1]
GH136 (1): H9L05_19500 [QNP52052.1]
GH147 (1): H9L05_20205 (fragment) [QNP52169.1]
GH154 (3): H9L05_21170 (fragment) [QNP54341.1]; H9L05_21135 (fragment) [QNP54352.1]; H9L05_21175 (fragment) [QNP54342.1]
GH158 (3): H9L05_14260 [QNP51235.1]; H9L05_18360 (fragment) [QNP51876.1]; H9L05_18355 (fragment) [QNP51875.1]
GH159 (1): H9L05_20530 [QNP52214.1]
GH171 (1): H9L05_13805 [QNP54113.1]
GH172 (1): H9L05_04620 [QNP52982.1]
GT1 (1): H9L05_15400 [QNP51405.1]
GT2 (28): H9L05_02475 [QNP52646.1]; H9L05_19110 (fragment) [QNP51990.1]; H9L05_07610 [QNP53440.1]; H9L05_00595 [QNP52343.1]; H9L05_19925 [QNP52124.1]; H9L05_07830 [QNP53474.1]; H9L05_00190 [QNP52286.1]; H9L05_19720 [QNP52088.1]; H9L05_02395 [QNP52632.1]; H9L05_07860 [QNP53480.1]; H9L05_10125 [QNP53848.1]; H9L05_01585 [QNP52499.1]; H9L05_17460 [QNP51730.1]; H9L05_19225 [QNP52009.1]; H9L05_09170 [QNP54066.1]; H9L05_12945 [QNP51026.1]; H9L05_02365 [QNP52626.1]; H9L05_02425 (fragment) [QNP52638.1]; H9L05_19105 (fragment) [QNP51989.1]; H9L05_02460 [QNP52644.1]; H9L05_02435 [QNP52640.1]; H9L05_02340 [QNP52622.1]; H9L05_14020 [QNP51200.1]; H9L05_00265 [QNP52299.1]; H9L05_17370 (fragment) [QNP51715.1]; H9L05_06530 [QNP53278.1]; H9L05_19220 [QNP52008.1]; H9L05_02350 (fragment) [QNP52624.1]
GT2+GHnc (1): H9L05_18365 [QNP51877.1]
GT4 (19): H9L05_02230 (BshA) [QNP52604.1]; H9L05_02430 (fragment) [QNP52639.1]; H9L05_04770 [QNP53005.1]; H9L05_18515 (fragment) [QNP51900.1]; H9L05_13975 [QNP54117.1]; H9L05_09555 [QNP53754.1]; H9L05_14010 [QNP51198.1]; H9L05_00590 (fragment) [QNP52342.1]; H9L05_02335 (fragment) [QNP52621.1]; H9L05_09245 [QNP53700.1]; H9L05_00575 (fragment) [QNP52339.1]; H9L05_18510 (fragment) [QNP51899.1]; H9L05_18085 (fragment) [QNP51832.1]; H9L05_12925 [QNP51022.1]; H9L05_00200 [QNP52288.1]; H9L05_12590 (fragment) [QNP50975.1]; H9L05_18525 (fragment) [QNP51902.1]; H9L05_00615 [QNP52347.1]; H9L05_18520 (fragment) [QNP51901.1]
GT5 (1): H9L05_07300 (fragment) [QNP53392.1]
GT9 (3): H9L05_11450 [QNP50804.1]; H9L05_11410 [QNP50796.1]; H9L05_10130 [QNP53849.1]
GT11 (1): H9L05_02400 [QNP52633.1]
GT19 (1): H9L05_12830 (LpxB) [QNP51012.1]
GT20 (1): H9L05_20815 [QNP52248.1]
GT26 (1): H9L05_00650 [QNP52352.1]
GT51 (5): H9L05_03020 (PbpC) [QNP52735.1]; H9L05_12935 [QNP51024.1]; H9L05_17850 (MtgA) [QNP51792.1]; H9L05_11530 [QNP54088.1]; H9L05_05360 [QNP53093.1]
GT75 (1): H9L05_02465 [QNP52645.1]
GT119 (2): H9L05_04170 (RodA) [QNP52913.1]; H9L05_01210 [QNP52440.1]
GT121 (1): H9L05_00225 [QNP52293.1]
GTnc (9): H9L05_18090 (fragment) [QNP51833.1]; H9L05_02385 [QNP52630.1]; H9L05_19860 (fragment) [QNP52113.1]; H9L05_02725 [QNP52685.1]; H9L05_02355 [QNP52625.1]; H9L05_19855 (fragment) [QNP52112.1]; H9L05_14590 [QNP51288.1]; H9L05_18095 (fragment) [QNP54166.1]; H9L05_02390 [QNP52631.1]
PL10 (1): H9L05_15030 (PelA) (fragment) [QNP54131.1]
PL22 (1): H9L05_20700 [QNP52231.1]
CE3 (1): H9L05_16180 [QNP51526.1]
CE4 (1): H9L05_00195 [QNP52287.1]
CE8 (1): H9L05_16095 (fragment) [QNP54141.1]
CE11 (1): H9L05_18725 [QNP51929.1]
CE12 (1): H9L05_20525 [QNP52213.1]
CE12+GH28 (1): H9L05_14980 [QNP51347.1]
CE14 (1): H9L05_17685 (Bshb1) [QNP51768.1]
CE20 (3): H9L05_04635 (fragment) [QNP52985.1]; H9L05_04630 (fragment) [QNP52984.1]; H9L05_05995 [QNP53194.1]
CBM13 (3): H9L05_01375 [QNP52467.1]; H9L05_20415 [QNP52198.1]; H9L05_15480 [QNP51419.1]
CBM20 (1): H9L05_05940 [QNP53185.1]
CBM20+GH77 (1): H9L05_05945 [QNP53186.1]
CBM48+GH13 (1): H9L05_08250 (PulA) (fragment) [QNP53538.1]
CBM50 (2): H9L05_09765 [QNP53789.1]; H9L05_17690 [QNP51769.1]
CBM50+CBM50 (2): H9L05_11365 [QNP50788.1]; H9L05_15270 [QNP51382.1]
CBM57 (4): H9L05_13915 (fragment) [QNP51185.1]; H9L05_13920 [QNP51186.1]; H9L05_13895 [QNP51181.1]; H9L05_13905 (fragment) [QNP51183.1]
CBM98+CBM48+GH13 (1): H9L05_20245 [QNP52175.1]
CBM103 (1): H9L05_13030 [QNP51041.1]